MapMan bin: Clade-specific metabolism > Brassicaceae > glucosinolate biosynthesis > benzenic and indolic core structure > tryptophan N-monooxygenase
Species: Digitaria exilis
Database: MapMan bin assignment (PLAZA 5.0)
Identifier: 30.1.1.6.2
Parent bin: Clade-specific metabolism > Brassicaceae > glucosinolate biosynthesis > benzenic and indolic core structure

Genes assigned to this bin (2):
- Dexi4A01G0015730
- Dexi4B01G0015660
